Organism: Saccharopolyspora hordei. Proteins placed by automatic annotation (unreviewed entries).

Sub-pathway: 4-amino-2-methyl-5-diphosphomethylpyrimidine from 5-amino-1-(5-phospho-D-ribosyl)imidazole
Step 2 of 3: hydroxymethylpyrimidine kinase (EC 2.7.1.49); phosphooxymethylpyrimidine kinase (EC 2.7.4.7). Genes: HNR68_000266 (A0A853ACR7), HNR68_004838 (A0A853AUB0)
  4-amino-5-hydroxymethyl-2-methylpyrimidine + ATP = 4-amino-2-methyl-5-(phosphooxymethyl)pyrimidine + ADP + H(+) [RHEA:23096]
  4-amino-2-methyl-5-(phosphooxymethyl)pyrimidine + ATP = 4-amino-2-methyl-5-(diphosphooxymethyl)pyrimidine + ADP [RHEA:19893]

Sub-pathway: thiamine phosphate from 4-amino-2-methyl-5-diphosphomethylpyrimidine and 4-methyl-5-(2-phosphoethyl)-thiazole
Step 1 of 1: thiamine phosphate synthase (EC 2.5.1.3). Genes: thiE (HNR68_000271, A0A853ANR7)
  4-methyl-5-(2-phosphooxyethyl)-thiazole + 4-amino-2-methyl-5-(diphosphooxymethyl)pyrimidine + H(+) = thiamine phosphate + diphosphate [RHEA:22328]
  2-(2-carboxy-4-methylthiazol-5-yl)ethyl phosphate + 4-amino-2-methyl-5-(diphosphooxymethyl)pyrimidine + 2 H(+) = thiamine phosphate + CO2 + diphosphate [RHEA:47848]
  2-[(2R,5Z)-2-carboxy-4-methylthiazol-5(2H)-ylidene]ethyl phosphate + 4-amino-2-methyl-5-(diphosphooxymethyl)pyrimidine + 2 H(+) = thiamine phosphate + CO2 + diphosphate [RHEA:47844]

Sub-pathway: thiamine diphosphate from thiamine phosphate
Step 1 of 1: thiamine-phosphate kinase (EC 2.7.4.16). Genes: thiL (HNR68_001743, A0A853ALI7)
  thiamine phosphate + ATP = thiamine diphosphate + ADP [RHEA:15913]

Not placed at a step:
Member: glycine oxidase (EC 1.4.3.19). Genes: HNR68_000270 (A0A853AN86)
  glycine + O2 + H2O = glyoxylate + H2O2 + NH4(+) [RHEA:11532]
Member: phosphomethylpyrimidine synthase (EC 4.1.99.17). Genes: thiC (HNR68_000265, A0A853ABZ7)
  5-amino-1-(5-phospho-beta-D-ribosyl)imidazole + S-adenosyl-L-methionine = 4-amino-2-methyl-5-(phosphooxymethyl)pyrimidine + CO + 5'-deoxyadenosine + formate + L-methionine + 3 H(+) [RHEA:24840]
Member: thiazole synthase (EC 2.8.1.10). Genes: thiG (HNR68_000268, A0A853ACI1)
  [ThiS sulfur-carrier protein]-C-terminal-Gly-aminoethanethioate + 2-iminoacetate + 1-deoxy-D-xylulose 5-phosphate = [ThiS sulfur-carrier protein]-C-terminal Gly-Gly + 2-[(2R,5Z)-2-carboxy-4-methylthiazol-5(2H)-ylidene]ethyl phosphate + 2 H2O + H(+) [RHEA:26297]
Member: aminopyrimidine aminohydrolase (EC 3.5.99.2). Genes: HNR68_000874 (A0A853ACR9)
  4-amino-5-aminomethyl-2-methylpyrimidine + H2O = 4-amino-5-hydroxymethyl-2-methylpyrimidine + NH4(+) [RHEA:31799]
  thiamine + H2O = 5-(2-hydroxyethyl)-4-methylthiazole + 4-amino-5-hydroxymethyl-2-methylpyrimidine + H(+) [RHEA:17509]

Pathway: thiamine diphosphate biosynthesis (cofactor biosynthesis) in Saccharopolyspora hordei.
